MapMan bin: RNA biosynthesis > RNA polymerase II-dependent transcription > transcription co-activation > SAGA complex > HAT histone acetyltransferase module > component SGF29
Species: Aquilegia oxysepala
Database: MapMan bin assignment (PLAZA 5.0)
Identifier: 15.3.4.3.1.4
Parent bin: RNA biosynthesis > RNA polymerase II-dependent transcription > transcription co-activation > SAGA complex > HAT histone acetyltransferase module

Genes assigned to this bin (2):
- Aqoxy3G03035
- Aqoxy5G03737
